# Cell cycle organisation > mitosis and meiosis > chromosome segregation > kinetochore proteins > NDC80 outer kinetochore complex > component NDC80

Organism: Beta vulgaris
Source: MapMan bin assignment (PLAZA 5.0)

Genes assigned to this bin (1):
- EL10Ac2g02673

Identifier: 13.3.2.3.2.1
Parent bin: Cell cycle organisation > mitosis and meiosis > chromosome segregation > kinetochore proteins > NDC80 outer kinetochore complex
